Gluconeogenesis in Desulfosporosinus hippei DSM 8344

Class: Carbohydrate biosynthesis. Proteins placed by automatic annotation (unreviewed entries).

Member: glucose-6-phosphate isomerase (EC 5.3.1.9). Genes: pgi (SAMN05443529_10738, A0A1G7XMC4)
  alpha-D-glucose 6-phosphate = beta-D-fructose 6-phosphate [RHEA:11816]
Member: triose-phosphate isomerase (EC 5.3.1.1). Genes: tpiA (SAMN05443529_103199, A0A1G7UN69)
  D-glyceraldehyde 3-phosphate = dihydroxyacetone phosphate [RHEA:18585]
Member: phosphoenolpyruvate carboxykinase (ATP) (EC 4.1.1.49). Genes: pckA (SAMN05443529_11254, A0A1G8BJQ3)
  oxaloacetate + ATP = phosphoenolpyruvate + ADP + CO2 [RHEA:18617]
Member: L-serine ammonia-lyase (EC 4.3.1.17). Genes: SAMN05443529_10185 (A0A1G7RI53)
  L-serine = pyruvate + NH4(+) [RHEA:19169]
Member: pyruvate carboxylase (EC 6.4.1.1). Genes: SAMN05443529_11918 (A0A1G8F9D2)
  hydrogencarbonate + pyruvate + ATP = oxaloacetate + ADP + phosphate + H(+) [RHEA:20844]
